Organism: Vanilla planifolia
Source: MapMan bin assignment (PLAZA 5.0)

COMPASS trimethylation complex (7):
HPP92_001742, HPP92_012269, HPP92_012324, HPP92_012392, HPP92_017535, HPP92_020621, HPP92_022113

Class-I methyltransferase activities (21):
HPP92_016501, HPP92_010366, HPP92_001515, HPP92_017408, HPP92_014197, HPP92_008895, HPP92_013523, HPP92_002196, HPP92_020813, HPP92_001910, HPP92_008229, HPP92_013160, HPP92_015368, HPP92_002456, HPP92_008205, HPP92_015415, HPP92_010466, HPP92_008188, HPP92_023152, HPP92_017715, HPP92_026454

Class-II methyltransferase (4):
HPP92_003450, HPP92_009359, HPP92_010350, HPP92_016112

Class-III methyltransferase (11):
HPP92_007854, HPP92_008626, HPP92_019647, HPP92_009972, HPP92_009391, HPP92_008119, HPP92_004145, HPP92_008737, HPP92_008625, HPP92_009396, HPP92_007944

Class-IV methyltransferase (2):
HPP92_007148, HPP92_009309

Class-V methyltransferase (3):
HPP92_025830, HPP92_013952, HPP92_007809

AOD group demethylase activities (4):
HPP92_005889, HPP92_013104, HPP92_014427, HPP92_022567

JmjC group demethylase activities (18):
HPP92_000141, HPP92_001877, HPP92_001895, HPP92_002139, HPP92_005135, HPP92_008437, HPP92_008601, HPP92_011039, HPP92_011163, HPP92_013548, HPP92_013989, HPP92_014047, HPP92_014664, HPP92_017970, HPP92_020224, HPP92_024174, HPP92_026423, HPP92_027158

Reader activities (7):
HPP92_000462, HPP92_002975, HPP92_002982, HPP92_002988, HPP92_015757, HPP92_017812, HPP92_027925

MapMan bin: Chromatin organisation > post-translational histone modification > histone lysine methylation
Identifier: 12.3.3
Parent bin: Chromatin organisation > post-translational histone modification
Child terms with annotated genes: Chromatin organisation > post-translational histone modification > histone lysine methylation > COMPASS histone trimethylation complex (7); Chromatin organisation > post-translational histone modification > histone lysine methylation > class-I histone methyltransferase activities (21); Chromatin organisation > post-translational histone modification > histone lysine methylation > class-II histone methyltransferase (ASH) (4); Chromatin organisation > post-translational histone modification > histone lysine methylation > class-III histone methyltransferase (Trithorax) (11); Chromatin organisation > post-translational histone modification > histone lysine methylation > class-IV histone methyltransferase (ATXR) (2); Chromatin organisation > post-translational histone modification > histone lysine methylation > class-V histone methyltransferase (Suvar) (3); Chromatin organisation > post-translational histone modification > histone lysine methylation > AOD group histone demethylase activities (4); Chromatin organisation > post-translational histone modification > histone lysine methylation > JmjC group histone demethylase activities (18); Chromatin organisation > post-translational histone modification > histone lysine methylation > histone methylation reader activities (7)
